L-histidine degradation into L-glutamate in Providencia burhodogranariea DSM 19968

Class: Amino-acid degradation. Proteins placed by automatic annotation (unreviewed entries).

Sub-pathway: N-formimidoyl-L-glutamate from L-histidine
Step 1 of 3: histidine ammonia-lyase (EC 4.3.1.3). Genes: hutH (OOA_03129, K8WV64)
  L-histidine = trans-urocanate + NH4(+) [RHEA:21232]
Step 2 of 3: urocanate hydratase (EC 4.2.1.49). Genes: hutU (OOA_12952, K8WGA4), hutU (OOA_03124, K8X5U7)
  4-imidazolone-5-propanoate = trans-urocanate + H2O [RHEA:13101]
Step 3 of 3: imidazolonepropionase (EC 3.5.2.7). Genes: hutI (OOA_03114, K8WTB4)
  4-imidazolone-5-propanoate + H2O = N-formimidoyl-L-glutamate [RHEA:23660]

Sub-pathway: L-glutamate from N-formimidoyl-L-glutamate (hydrolase route)
Step 1 of 1: formimidoylglutamase (EC 3.5.3.8). Genes: hutG (OOA_02202, K8WXC6)
  N-formimidoyl-L-glutamate + H2O = formamide + L-glutamate [RHEA:22492]
